Chorismate biosynthesis in Sphingomonas piscis

Class: Metabolic intermediate biosynthesis. Proteins placed by automatic annotation (unreviewed entries).

Sub-pathway: chorismate from D-erythrose 4-phosphate and phosphoenolpyruvate
Step 2 of 7: 3-dehydroquinate synthase (EC 4.2.3.4). Genes: aroB (G7077_04700, A0A6G7YNJ1)
  7-phospho-2-dehydro-3-deoxy-D-arabino-heptonate = 3-dehydroquinate + phosphate [RHEA:21968]
Step 3 of 7: 3-dehydroquinate dehydratase (EC 4.2.1.10). Genes: aroQ (G7077_03515, A0A6G7YMZ9)
  3-dehydroquinate = 3-dehydroshikimate + H2O [RHEA:21096]
Step 4 of 7: shikimate dehydrogenase (NADP(+)) (EC 1.1.1.25). Genes: aroE (G7077_04695, A0A6G7YNI3)
  shikimate + NADP(+) = 3-dehydroshikimate + NADPH + H(+) [RHEA:17737]
Step 5 of 7: shikimate kinase (EC 2.7.1.71). Genes: aroK (G7077_02485, A0A6G7YT15)
  shikimate + ATP = 3-phosphoshikimate + ADP + H(+) [RHEA:13121]
Step 6 of 7: 3-phosphoshikimate 1-carboxyvinyltransferase (EC 2.5.1.19). Genes: aroA (G7077_04715, A0A6G7YT87)
  3-phosphoshikimate + phosphoenolpyruvate = 5-O-(1-carboxyvinyl)-3-phosphoshikimate + phosphate [RHEA:21256]
Step 7 of 7: chorismate synthase (EC 4.2.3.5). Genes: aroC (G7077_04705, A0A6G7YNI2)
  5-O-(1-carboxyvinyl)-3-phosphoshikimate = chorismate + phosphate [RHEA:21020]
